Histidine metabolism in Peptoniphilus lacrimalis 315 B
Subsystem of AGORA2 Peptoniphilus lacrimalis 315 B, a genome-scale metabolic model of Peptoniphilus lacrimalis 315 B, version 2.01. It holds 5 reactions and 11 genes.
Reactions are grouped by the subsystem they have in other AGORA2 strains.

- L-histidine → Ammonium + Urocanate in the cytoplasm. Histidase (EC 4.3.1.3), encoded by WP_004825405.1 or HMPREF0628_RS05350. MetaNetX MNXR83116.
- H2O + Urocanate → 4-Imidazolone-5-propanoate in the cytoplasm. Urocanase (EC 4.2.1.49), encoded by WP_004825427.1 or HMPREF0628_RS05370. KEGG R02914; MetaNetX MNXR105150.
- 4-Imidazolone-5-propanoate + H2O → N-Formimidoyl-L-glutamate + H+ in the cytoplasm. Imidazolonepropionase (EC 3.5.2.7), encoded by HMPREF0628_RS05365 or WP_004825530.1 or WP_004825681.1 or HMPREF0628_RS05795. Rhea 23663; KEGG R02288; MetaNetX MNXR100896.
- N-Formimidoyl-L-glutamate + H2O + H+ → Formamide + L-glutamate in the cytoplasm. formimidoylglutamase (EC 3.5.3.8), encoded by HMPREF0628_RS00675 or HMPREF0628_RS06960. MetaNetX MNXR33152.
- H2O + N-Formyl-L-aspartate ⇌ L-aspartate + Formate in the cytoplasm. N-Formyl-L-aspartate amidohydrolase, encoded by HMPREF0628_RS01930.